Organism: Arabidopsis thaliana
Source: MapMan bin assignment (MapMan store resource 532)

Genes assigned to this bin (5):
- WSIP2 (WUS-interacting protein 2)
- TPR3
- TPR1
- TPL (Transducin family protein / WD-40 repeat family protein)
- TPR2

MapMan bin: RNA biosynthesis > transcriptional regulation > transcriptional repression > transcriptional co-repressor (TPL/TPR)
Identifier: 15.5.51.1
Parent bin: RNA biosynthesis > transcriptional regulation > transcriptional repression
